Thiamine metabolism - Curtobacterium citreum
KEGG pathway ccit00730
Organism: Curtobacterium citreum (Prokaryotes > Bacteria > Actinomycetota > Curtobacterium)
Projected from a reference pathway through KEGG orthologs, so not all of it need apply to this organism.
Class: Metabolism > Metabolism of cofactors and vitamins

[Thiamine salvage pathway, HMP/HET => TMP (module M00899, complete in this genome)]
1) 5-(2-Hydroxyethyl)-4-methylthiazole => 4-Methyl-5-(2-phosphooxyethyl)thiazole. ATP + 5-(2-Hydroxyethyl)-4-methylthiazole <=> ADP + 4-Methyl-5-(2-phosphooxyethyl)thiazole (R04448, EC 2.7.1.50). Catalysed by hydroxyethylthiazole kinase: thiM (QPK07_06460).
2) New starting compound: 4-Amino-5-hydroxymethyl-2-methylpyrimidine => 4-Amino-2-methyl-5-(phosphooxymethyl)pyrimidine. ATP + 4-Amino-5-hydroxymethyl-2-methylpyrimidine <=> ADP + 4-Amino-2-methyl-5-(phosphooxymethyl)pyrimidine (R03471, EC 2.7.1.49). Catalysed by hydroxymethylpyrimidine kinase / phosphomethylpyrimidine kinase / thiamine-phosphate diphosphorylase: thiD (QPK07_06450).
3) 4-Amino-2-methyl-5-(phosphooxymethyl)pyrimidine => 4-Amino-5-hydroxymethyl-2-methylpyrimidine diphosphate. ATP + 4-Amino-2-methyl-5-(phosphooxymethyl)pyrimidine <=> ADP + 4-Amino-5-hydroxymethyl-2-methylpyrimidine diphosphate (R04509, EC 2.7.4.7). Catalysed by hydroxymethylpyrimidine kinase / phosphomethylpyrimidine kinase / thiamine-phosphate diphosphorylase: thiD.
4) 4-Amino-5-hydroxymethyl-2-methylpyrimidine diphosphate + 4-Methyl-5-(2-phosphooxyethyl)thiazole => Thiamin monophosphate. 4-Amino-5-hydroxymethyl-2-methylpyrimidine diphosphate + 4-Methyl-5-(2-phosphooxyethyl)thiazole <=> Diphosphate + Thiamin monophosphate (R03223, EC 2.5.1.3). Catalysed by thiamine-phosphate pyrophosphorylase: thiE (QPK07_06455); hydroxymethylpyrimidine kinase / phosphomethylpyrimidine kinase / thiamine-phosphate diphosphorylase: thiD.

[Further reactions]
- 4-Amino-5-hydroxymethyl-2-methylpyrimidine diphosphate + 2-(2-Carboxy-4-methylthiazol-5-yl)ethyl phosphate => Thiamin monophosphate. 4-Amino-5-hydroxymethyl-2-methylpyrimidine diphosphate + 2-(2-Carboxy-4-methylthiazol-5-yl)ethyl phosphate <=> Thiamin monophosphate + Diphosphate + CO2 (R10712, EC 2.5.1.3). Catalysed by thiamine-phosphate pyrophosphorylase: thiE; hydroxymethylpyrimidine kinase / phosphomethylpyrimidine kinase / thiamine-phosphate diphosphorylase: thiD.
- Thiamin monophosphate => Thiamin diphosphate. ATP + Thiamin monophosphate <=> ADP + Thiamin diphosphate (R00617, EC 2.7.4.16). Catalysed by thiamine-monophosphate kinase: thiL (QPK07_10205).
- Thiamin monophosphate => Thiamine. Thiamin monophosphate + H2O <=> Thiamine + Orthophosphate (R02135, EC 3.1.3.100). Catalysed by ribosome biogenesis GTPase / thiamine phosphate phosphatase: rsgA (QPK07_09885).
- Thiamin diphosphate => Thiamin monophosphate. Thiamin diphosphate + H2O <=> Thiamin monophosphate + Orthophosphate (R00615, EC 3.6.1.-). Catalysed by ribosome biogenesis GTPase / thiamine phosphate phosphatase: rsgA.
- Thiamin diphosphate => Thiamin triphosphate. Thiamin diphosphate + ADP <=> Thiamin triphosphate + AMP (R11319, EC 2.7.4.3). Catalysed by adenylate kinase: QPK07_15515.
- D-Glyceraldehyde 3-phosphate + Pyruvate => 1-Deoxy-D-xylulose 5-phosphate. Pyruvate + D-Glyceraldehyde 3-phosphate <=> 1-Deoxy-D-xylulose 5-phosphate + CO2 (R05636, EC 2.2.1.7). Catalysed by 1-deoxy-D-xylulose-5-phosphate synthase: dxs (QPK07_07600).
- [Enzyme]-cysteine + L-Cysteine => [Enzyme]-S-sulfanylcysteine. [Enzyme]-cysteine + L-Cysteine <=> [Enzyme]-S-sulfanylcysteine + L-Alanine (R07460, EC 2.8.1.7). Catalysed by cysteine desulfurase: QPK07_09965, QPK07_11820.

[Compounds on the reference map, across all species]
NAD+; Pyridoxal phosphate; Pyruvate; Glycine; Thiamin diphosphate; L-Tyrosine; L-Cysteine; D-Glyceraldehyde 3-phosphate; Thiamine; Thiamin monophosphate; 4-Amino-5-hydroxymethyl-2-methylpyrimidine; Thiamine acetic acid; Thiamin triphosphate; Aminoimidazole ribotide; 5-(2-Hydroxyethyl)-4-methylthiazole; 4-Methyl-5-(2-phosphooxyethyl)thiazole; 4-Amino-2-methyl-5-(phosphooxymethyl)pyrimidine; 4-Amino-5-hydroxymethyl-2-methylpyrimidine diphosphate; Thiamine aldehyde; 1-Deoxy-D-xylulose 5-phosphate; Iminoglycine; Sulfur-carrier protein; [Enzyme]-cysteine; [Enzyme]-S-sulfanylcysteine; Adenylyl-[sulfur-carrier protein]; Thiocarboxy-[sulfur-carrier protein]; N-Formyl-4-amino-5-aminomethyl-2-methylpyrimidine; 2-[(2R,5Z)-2-Carboxy-4-methylthiazol-5(2H)-ylidene]ethyl phosphate; 2-(2-Carboxy-4-methylthiazol-5-yl)ethyl phosphate; 4-Amino-5-aminomethyl-2-methylpyrimidine; ADP-5-ethyl-4-methylthiazole-2-carboxylate

[Modules complete in this genome]
- Thiamine salvage pathway, HMP/HET => TMP (M00899)

[Related pathways]
- Glycolysis / Gluconeogenesis; Purine metabolism; Glycine, serine and threonine metabolism; Cysteine and methionine metabolism; Phenylalanine, tyrosine and tryptophan biosynthesis; Vitamin B6 metabolism
